RNA biosynthesis > transcriptional regulation > C2C2 transcription factor superfamily > GATA trancription factor families > transcription factor (A/B-GATA)
Oryza sativa Japonica Group, MapMan bin assignment (MapMan store resource 541)

Identifier: 15.5.1.3.1
Parent bin: RNA biosynthesis > transcriptional regulation > C2C2 transcription factor superfamily > GATA trancription factor families

Genes assigned to this bin (20):
- GATA15 (GATA transcription factor 15-like)
- LOC107276441 (GATA transcription factor 19)
- LOC107276516 (siderophore biosynthesis regulatory protein URBS1)
- LOC136353972 (uncharacterized LOC136353972)
- LOC4326175 (GATA transcription factor 12)
- LOC4326489 (GATA transcription factor 23)
- LOC4327810 (GATA transcription factor 16)
- LOC4328751 (protein CYTOKININ-RESPONSIVE GATA TRANSCRIPTION FACTOR 1-like)
- LOC4330143 (GATA transcription factor 7)
- LOC4331600 (GATA transcription factor 3)
- LOC4336532 (GATA transcription factor 7)
- LOC4337852 (GATA transcription factor 23)
- LOC4339348 (GATA transcription factor 12)
- LOC4341355 (protein CYTOKININ-RESPONSIVE GATA TRANSCRIPTION FACTOR 1-like)
- LOC4349356 (GATA transcription factor 2)
- LOC4351611 (uncharacterized LOC4351611)
- LOC4352838 (uncharacterized LOC4352838)
- LOC9269581 (GATA transcription factor 11)
- LOC9272543 (GATA transcription factor 20)
- LOC_Os03g03850
